spermine biosynthesis

Organism: Ostreococcus lucimarinus
Source: OlucimarinusCyc enzyme list, placed on PMN pathways by enzyme name (computationally predicted pathway/genome database)

Steps:
1. S-adenosyl-L-methionine + H+ => S-adenosyl 3-(methylsulfanyl)propylamine + CO2 (EC 4.1.1.50; SAMDECARB-RXN)
   no enzyme is linked to this step in the database
2. spermidine + S-adenosyl 3-(methylsulfanyl)propylamine => H+ + spermine + S-methyl-5'-thioadenosine (EC 2.5.1.22; SPERMINE-SYNTHASE-RXN)
   enzyme: spermine synthase, encoded by E_GWEUK.6.375.1

Genes (1): E_GWEUK.6.375.1

Identifier: ARGSPECAT-PWY
Pathway class: Amide, Amidine, Amine, and Polyamine Biosynthesis
Part of: superpathway of polyamine biosynthesis
Linked pathways: spermine -> β-alanine biosynthesis; S-adenosyl-L-methionine -> S-adenosyl-L-methionine biosynthesis; spermidine -> spermidine biosynthesis I
Evidence in the reference record: experimental
References: PMID 3157043, 9573363

Summary (from the reference record of this pathway):
General Information: The polyamines (the most common of which are putrescine, spermidine and spermine) are a group of positively charged organic polycations that are involved in many biological processes, including binding to nucleic acids, stabilizing membranes, and stimulating several enzymes. In plants, polyamines have been involved in senescence and morphogenesis [PMID 11537482]. Their specific molecular functions in vivo are however not yet fully understood. putrescine and spermidine are found in all life forms, and spermine is found mostly in eukaryotes. spermine is formed by the addition of a propylamine moiety to spermidine, catalyzed by an aminopropyltransferase termed spermine synthase. The propylamine group is transferred from S-adenosyl 3-(methylthio)propylamine, which is produced by the action of the pyruvoyl-containing enzyme adenosylmethionine decarboxylase. The other product of the aminopropyltransferase reaction is S-methyl-5'-thioadenosine (MTA), which is recycled back to L-methionine.
